Phenylpropanoid biosynthesis in Drosophila pseudoobscura pseudoobscura
Subsystem of Path2Models BMID000000141354, a genome-scale metabolic model of Drosophila pseudoobscura pseudoobscura. It holds 3 reactions and 2 genes.
The model assigns no subsystems; reactions are grouped by the KEGG pathway of their KEGG reaction, so a group may be only a fragment of its pathway. Arrows are two-way because the pipeline did not curate directions.

- 4-hydroxycinnamyl alcohol <-> p-hydroxyphenyl lignin in the intracellular. Donor:hydrogen-peroxide oxidoreductase (EC 1.11.1.21, 1.11.1.7), encoded by Dpse_GA11614 or Dpse_GA15914. KEGG R04007.
- coniferol <-> guaiacyl lignin in the intracellular. Donor:hydrogen-peroxide oxidoreductase (EC 1.11.1.21, 1.11.1.7), encoded by Dpse_GA11614 or Dpse_GA15914. KEGG R02596.
- sinapyl alcohol <-> syringal lignin in the intracellular. Donor:hydrogen-peroxide oxidoreductase (EC 1.11.1.21, 1.11.1.7), encoded by Dpse_GA11614 or Dpse_GA15914. KEGG R03919.